ceramide degradation

Organism: Musa balbisiana
Source: MbalbisianaCyc enzyme list, placed on PMN pathways by enzyme name (computationally predicted pathway/genome database)

Steps:
1. a ceramide + H2O => a sphingoid base + a fatty acid (EC 3.5.1.23; RXN-11375)
   no enzyme is linked to this step in the database
2. a sphingoid base + ATP => a sphingoid 1-phosphate + ADP + H+ (EC 2.7.1.91; RXN-11376)
   enzyme: sphingoid base kinase, encoded by ITC1587_BCHR3_G07134, ITC1587_BCHR1_G00390, ITC1587_BCHR4_G10840, ITC1587_BCHR4_G11124, ITC1587_BCHR1_G00795
3. a sphingoid 1-phosphate => O-phosphoethanolamine + an aldehyde (RXN-11377)
   no enzyme is linked to this step in the database

Genes (5): ITC1587_BCHR3_G07134, ITC1587_BCHR1_G00390, ITC1587_BCHR4_G10840, ITC1587_BCHR4_G11124, ITC1587_BCHR1_G00795

Identifier: PWY-6483
Pathway class: Fatty Acid and Lipid Degradation
Evidence in the reference record: computational

Summary (from the reference record of this pathway):
General Background Sphingolipids are ubiquitous cell components present in eukaryotes and bacteria. A sphingolipid molecule is typically composed of a long-chain base (LCB, also known as sphingoid base), an amide linked fatty acyl chain, and a polar head. Ceramides (without a polar head group), glycosylceramides, and glycosylinositolphosphoceramides (GIPCs) are the predominant plant sphingolipids. Sphingomyelin, with phosphocholine as the polar head group, is the major sphingolipid in animals. Yeast contains predominantly inositolphosphoceramides (reviewed in [PMID 20028469]. Some physiological roles of sphingolipids have been determined. Ceramides have been well known as inducers of programmed cell death in animal cells, and the same role was evidenced in plants (reviewed in [PMID 20028469]). In plants, GIPCs are involved in maintaining Golgi and ER integrity, in symbiosis, and function as GPI anchors for proteins (reviewed in [PMID 20028469]). Glycosylsphingolipids play roles in increasing plasma membrane stability, reducing ion permeability and pathogenesis. They were also implicated in chilling and freezing tolerance, as well as drought tolerance in plants (reviewed in [PMID 20028469]). Free LCBs (sphingoids) and phosphorylated LCBs (LCB-Ps, sphingoid 1-phosphates) were implicated as mediators of cellular responses. Like ceramides, LCBs were shown to promote programmed cell death in mammalian and plant cells. LCB-Ps were shown to be signaling intermediates in various cellular responses such as proliferation, differentiation, and cytoskeleton organization (reviewed in [PMID 20028469]). About This Pathway Ceramides are degraded by ceramidases. Ceramidases hydrolyze the N-acyl linkage between the long chain bases and the fatty acyl moieties. Ceramidases have been well characterized from human, yeast and a number of other organisms. The only characterized plant ceramidase is a rice ceramidase which however did not act with any of the predominant plant ceramides in vitro [PMID 18547394]. Expressing the rice ceramidase in a yeast mutant increased the yeast endogenous phytoceramide level, which indicated a reverse ceramidase activity of the rice enzyme. The in planta role of this plant ceramidase is unclear. Free long chain bases liberated from ceramides are further degraded into corresponding aldehydes and a phosphorylethanolamine via the intermediate long chain base 1-phosphates.
